Transport in Nitrosomonas aestuarii Nm69
Subsystem of EMBL GEMs Nitrosomonas aestuarii Nm69, a genome-scale metabolic model of Nitrosomonas aestuarii Nm69. It holds 37 reactions and 26 genes.
The model file names no subsystems; reactions are grouped by the subsystem or pathway that their identifiers have in BiGG, VMH, KEGG or MetaCyc, so a group may be only a fragment of its pathway.

reaction | equation | compartment | EC | gene rule | PMID
L-arabinose transport via proton symport | L-Arabinose [extracellular space] + H+ [extracellular space] ⇌ L-Arabinose [cytosol] + H+ [cytosol] | several | - | WP_090696230.1 | -
Beta Alanine transport in via proton symport | Beta-Alanine [extracellular space] + H+ [extracellular space] → Beta-Alanine [cytosol] + H+ [cytosol] | several | - | - | -
Calcium efflux  via ABC system | ATP [cytosol] + Calcium [cytosol] + H2O [cytosol] → ADP [cytosol] + H+ [cytosol] + Phosphate [cytosol] + Calcium [extracellular space] | several | 3.6.3, 3.6.3.8 | WP_090700555.1 | -
Cadminum transport out via antiport | Cadmium [cytosol] + H+ [extracellular space] + Potassium [extracellular space] → H+ [cytosol] + Potassium [cytosol] + Cadmium [extracellular space] | several | - | WP_090703605.1 | -
COAt | Coenzyme A [extracellular space] ⇌ Coenzyme A [cytosol] | several | - | - | -
Cobalt (Co+2) transport via diffusion (extracellular to cytoplasm) | Co2+ [cytosol] ⇌ Co2+ [extracellular space] | several | - | WP_090698574.1 | -
Copper export via ATPase | ATP [cytosol] + Cu2+ [cytosol] + H2O [cytosol] → ADP [cytosol] + H+ [cytosol] + Phosphate [cytosol] + Cu2+ [extracellular space] | several | 3.6.3.4 | WP_090697381.1 or WP_090702592.1 or WP_090703535.1 | -
L cystine transport via ABC system | ATP [cytosol] + H2O [cytosol] + L-Cystathionine [extracellular space] → ADP [cytosol] + L-Cystathionine [cytosol] + H+ [cytosol] + Phosphate [cytosol] | several | - | - | -
D-alanine transport via proton symport | D-Alanine [extracellular space] + H+ [extracellular space] ⇌ D-Alanine [cytosol] + H+ [cytosol] | several | - | WP_090698072.1 | -
D-serine transport via proton symport | H+ [extracellular space] + D-Serine [extracellular space] ⇌ H+ [cytosol] + D-Serine [cytosol] | several | - | WP_090698072.1 | -
Iron (II) transport via ABC system | ATP [cytosol] + H2O [cytosol] + Fe2+ [extracellular space] → ADP [cytosol] + Fe2+ [cytosol] + H+ [cytosol] + Phosphate [cytosol] | several | - | WP_090697317.1 | -
D-fructose transport via PEP:Pyr PTS | Phosphoenolpyruvate [cytosol] + D-Fructose [extracellular space] → D-Fructose 1-phosphate [cytosol] + Pyruvate [cytosol] | several | - | WP_090697419.1 or (WP_090696614.1 and WP_090696615.1 and WP_090697419.1) | -
D-fructose transport in via proton symport (periplasm) | D-Fructose [periplasm] + H+ [periplasm] → D-Fructose [cytosol] + H+ [cytosol] | several | - | - | -
Fumarate reversible transport via symport | Fumarate [extracellular space] + H+ [extracellular space] ⇌ Fumarate [cytosol] + H+ [cytosol] | several | - | WP_090698385.1 | -
L glutamate transport via proton symport  reversible | L-Glutamate [extracellular space] + H+ [extracellular space] ⇌ L-Glutamate [cytosol] + H+ [cytosol] | several | - | WP_090698385.1 | -
Na+/glutamate symport | L-Glutamate [extracellular space] + Sodium [extracellular space] → L-Glutamate [cytosol] + Sodium [cytosol] | several | - | WP_090698385.1 | -
Glycine betaine transport via proton symport, reversible | Glycine betaine [extracellular space] + H+ [extracellular space] ⇌ Glycine betaine [cytosol] + H+ [cytosol] | several | - | WP_090703132.1 | -
Glycerol transport via uniport (facilitated diffusion) | Glycerol [extracellular space] → Glycerol [cytosol] | several | - | WP_090698379.1 | -
Hexadecanoate transport via proton symport | H+ [periplasm] + Hexadecanoate (n-C16:0) [periplasm] → H+ [cytosol] + Hexadecanoate (n-C16:0) [cytosol] | several | - | WP_090701282.1 | -
Inositol transport in via proton symport | H+ [extracellular space] + Myo-Inositol [extracellular space] ⇌ H+ [cytosol] + Myo-Inositol [cytosol] | several | - | - | -
Malate HNa lactate antiporter | L-Lactate [cytosol] + Sodium [cytosol] + 2 H+ [extracellular space] + L-Malate [extracellular space] → 2 H+ [cytosol] + L-Malate [cytosol] + L-Lactate [extracellular space] + Sodium [extracellular space] | several | - | WP_090699513.1 | -
L malate reversible transport via proton symport | H+ [extracellular space] + L-Malate [extracellular space] ⇌ H+ [cytosol] + L-Malate [cytosol] | several | - | WP_090698385.1 | -
MALTHPabc | ATP [cytosol] + H2O [cytosol] + Maltoheptaose [extracellular space] → ADP [cytosol] + H+ [cytosol] + Maltoheptaose [cytosol] + Phosphate [cytosol] | several | - | - | -
D-mannose transport via PEP:Pyr PTS | Phosphoenolpyruvate [cytosol] + D-Mannose [extracellular space] → D-Mannose 6-phosphate [cytosol] + Pyruvate [cytosol] | several | - | WP_090696614.1 and WP_090696615.1 and WP_090697419.1 | -
Magnesium transport in/out via permease (no H+) | Magnesium [extracellular space] → Magnesium [cytosol] | several | - | WP_090698574.1 or WP_090702749.1 | -
Ammonia ireversible transport (periplasm) | H+ [periplasm] + Ammonium [periplasm] → H+ [cytosol] + Ammonium [cytosol] | several | - | WP_090700495.1 | -
Nickel transport via ABC system | ATP [cytosol] + H2O [cytosol] + Nickel [extracellular space] → ADP [cytosol] + H+ [cytosol] + Nickel [cytosol] + Phosphate [cytosol] | several | 3.6.3.24 | - | -
O-antigen unit (O5) translocase | H+ [periplasm] + Undecaprenyl diphosphate galactose-rhamnose-mannose-abequose-acetyl [cytosol] → H+ [cytosol] + Undecaprenyl diphosphate galactose-rhamnose-mannose-abequose-acetyl [periplasm] | several | - | - | -
O-antigen unit (O5) translocase | Undecaprenyl diphosphate galactose-rhamnose-mannose-abequose-acetyl [periplasm] → Undecaprenyl diphosphate galactose-rhamnose-mannose-abequose-acetyl [extracellular space] | several | - | - | -
Octadecanoate transport via proton symport | H+ [periplasm] + Octadecanoate (n-C18:0) [periplasm] → H+ [cytosol] + Octadecanoate (n-C18:0) [cytosol] | several | - | WP_090697153.1 | -
Octadecenoate transport via proton symport | H+ [periplasm] + Octadecenoate (n-C18:1) [periplasm] → H+ [cytosol] + Octadecenoate (n-C18:1) [cytosol] | several | - | WP_090697153.1 | -
Phosphate transport via ABC system | ATP [cytosol] + H2O [cytosol] + Phosphate [extracellular space] → ADP [cytosol] + H+ [cytosol] + 2 Phosphate [cytosol] | several | 3.6.3.27 | WP_090702777.1 or WP_090703582.1 or (WP_090698992.1 and WP_090703584.1 and WP_090703587.1 and WP_090703601.1) | -
Sulfur diffusion | Sulfur [extracellular space] ⇌ Sulfur [cytosol] | several | - | none (spontaneous) | -
Thymine transport inout via proton symport | H+ [extracellular space] + Thymine [extracellular space] ⇌ H+ [cytosol] + Thymine [cytosol] | several | - | - | -
Trehalose transport via PEP:Pyr PTS | Phosphoenolpyruvate [cytosol] + Trehalose [extracellular space] → Pyruvate [cytosol] + Alpha,alpha'-Trehalose 6-phosphate [cytosol] | several | 2.7.1.69 | - | -
Citrate transport in via Zn complex | Citrate [extracellular space] + H+ [extracellular space] + Zinc [extracellular space] → Citrate [cytosol] + H+ [cytosol] + Zinc [cytosol] | several | - | - | -
Zinc transport out via antiport | Zinc [cytosol] + H+ [extracellular space] + Potassium [extracellular space] → H+ [cytosol] + Potassium [cytosol] + Zinc [extracellular space] | several | - | WP_090703605.1 | -